# RNA homeostasis > RNA transport > RNA nuclear export > nuclear side machinery > TREX/THO ribonucleoparticle (RNP) trafficking complex > THO subcomplex > component *(THOC7)

Organism: Solanum tuberosum
Source: MapMan bin assignment (Mercator4 v7, UniTato)

Genes assigned to this bin (2):
- Soltu.DM.01G005880
- Soltu.DM.11G025210

Identifier: 16.8.1.1.2.1.6
Parent bin: RNA homeostasis > RNA transport > RNA nuclear export > nuclear side machinery > TREX/THO ribonucleoparticle (RNP) trafficking complex > THO subcomplex
